Protein biosynthesis > organelle machinery > mitochondrial ribosome > mitochondrial ribosome-associated proteins > regulatory protein (PPR336)
Amborella trichopoda, MapMan bin assignment (PLAZA 5.0)

Identifier: 17.7.1.3.2
Parent bin: Protein biosynthesis > organelle machinery > mitochondrial ribosome > mitochondrial ribosome-associated proteins

Genes assigned to this bin (1):
- ATR0752G205
